(S)-3-hydroxy-3-methylglutaryl-CoA degradation in Leptotrombidium deliense

Class: Metabolic intermediate metabolism. Proteins placed by automatic annotation (unreviewed entries).

Sub-pathway: acetoacetate from (S)-3-hydroxy-3-methylglutaryl-CoA
Step 1 of 1: hydroxymethylglutaryl-CoA lyase (EC 4.1.3.4). Genes: B4U80_04072 (A0A443SCF4)
  (3S)-3-hydroxy-3-methylglutaryl-CoA = acetoacetate + acetyl-CoA [RHEA:24404]
